One subsystem of EMBL GEMs Coriobacterium glomerans PW2, a genome-scale metabolic model of Coriobacterium glomerans PW2: 23 reactions and 18 genes.
The model file names no subsystems; reactions are grouped by the subsystem or pathway that their identifiers have in BiGG, VMH, KEGG or MetaCyc, so a group may be only a fragment of its pathway.

1. Adenylosuccinate synthase, EC 6.3.4.4
   L-Aspartate + GTP + IMP => N6-(1,2-Dicarboxyethyl)-AMP + GDP + 2 H+ + Phosphate  (cytosol)
   Genes: WP_013709613.1

2. Adenylsuccinate lyase, EC 4.3.2.2
   N6-(1,2-Dicarboxyethyl)-AMP <=> AMP + Fumarate  (cytosol)
   Genes: WP_013707907.1

3. Adenylosuccinate lyase, EC 4.3.2.2
   (S)-2-[5-Amino-1-(5-phospho-D-ribosyl)imidazole-4-carboxamido]succinate <=> 5-Amino-1-(5-Phospho-D-ribosyl)imidazole-4-carboxamide + Fumarate  (cytosol)
   Genes: WP_013707907.1

4. Phosphoribosylaminoimidazolecarboxamide formyltransferase, EC 2.1.2.3
   10-Formyltetrahydrofolate + 5-Amino-1-(5-Phospho-D-ribosyl)imidazole-4-carboxamide <=> 5-Formamido-1-(5-phospho-D-ribosyl)imidazole-4-carboxamide + 5,6,7,8-Tetrahydrofolate  (cytosol)
   Genes: WP_013708367.1

5. IMP cyclohydrolase, EC 3.5.4.10
   H2O + IMP <=> 5-Formamido-1-(5-phospho-D-ribosyl)imidazole-4-carboxamide  (cytosol)
   Genes: WP_013708367.1

6. Phosphoribosylglycinamide formyltransferase, EC 2.1.2.2
   10-Formyltetrahydrofolate + N1-(5-Phospho-D-ribosyl)glycinamide <=> N2-Formyl-N1-(5-phospho-D-ribosyl)glycinamide + H+ + 5,6,7,8-Tetrahydrofolate  (cytosol)
   Genes: WP_013709592.1

7. Phosphoribosylformylglycinamidine synthase, EC 6.3.5.3
   ATP + N2-Formyl-N1-(5-phospho-D-ribosyl)glycinamide + L-Glutamine + H2O => ADP + 2-(Formamido)-N1-(5-phospho-D-ribosyl)acetamidine + L-Glutamate + H+ + Phosphate  (cytosol)
   Genes: WP_013708458.1

8. Phosphoribosylaminoimidazole synthase, EC 6.3.3.1
   ATP + 2-(Formamido)-N1-(5-phospho-D-ribosyl)acetamidine => ADP + 5-amino-1-(5-phospho-D-ribosyl)imidazole + 2 H+ + Phosphate  (cytosol)
   Genes: WP_013709593.1

9. Phosphoribosylaminoimidazole carboxylase, EC 6.3.4.18
   5-amino-1-(5-phospho-D-ribosyl)imidazole + ATP + Bicarbonate => 5-phosphoribosyl-5-carboxyaminoimidazole + ADP + H+ + Phosphate  (cytosol)
   Genes: WP_013708082.1

10. Phosphoribosylaminoimidazole carboxylase (mutase rxn), EC 5.4.99.18
   5-amino-1-(5-phospho-D-ribosyl)imidazole-4-carboxylate <=> 5-phosphoribosyl-5-carboxyaminoimidazole  (cytosol)
   Genes: WP_013708082.1

11. Fumarate dependent DHORD, EC 1.3.98.1
   (S)-Dihydroorotate + Fumarate => Orotate + Succinate  (cytosol)

12. Orotate phosphoribosyltransferase, EC 2.4.2.10
   Orotidine 5'-phosphate + Diphosphate <=> Orotate + 5-Phospho-alpha-D-ribose 1-diphosphate  (cytosol)
   Genes: WP_013708000.1

13. Glutamine phosphoribosyldiphosphate amidotransferase, EC 2.4.2.14
   L-Glutamine + H2O + 5-Phospho-alpha-D-ribose 1-diphosphate => L-Glutamate + Diphosphate + 5-Phospho-beta-D-ribosylamine  (cytosol)
   Genes: WP_013709594.1

14. Phosphoribosylglycinamide synthase, EC 6.3.4.13
   ATP + Glycine + 5-Phospho-beta-D-ribosylamine <=> ADP + N1-(5-Phospho-D-ribosyl)glycinamide + H+ + Phosphate  (cytosol)
   Genes: WP_013709612.1

15. Aspartate carbamoyltransferase, EC 2.1.3.2
   L-Aspartate + Carbamoyl phosphate => N-Carbamoyl-L-aspartate + H+ + Phosphate  (cytosol)
   Genes: WP_013708882.1

16. Dihydroorotase, EC 3.5.2.3
   (S)-Dihydroorotate + H2O <=> N-Carbamoyl-L-aspartate + H+  (cytosol)
   Genes: WP_013708881.1

17. CTP synthase (glutamine), EC 6.3.4.2
   ATP + L-Glutamine + H2O + UTP => ADP + CTP + L-Glutamate + 2 H+ + Phosphate  (cytosol)
   Genes: WP_013708608.1

18. IMP dehydrogenase, EC 1.1.1.205
   H2O + IMP + NAD+ => H+ + NADH + Xanthosine 5'-phosphate  (cytosol)
   Genes: WP_013708898.1

19. GMP synthase, EC 6.3.5.2
   ATP + Ammonium + Xanthosine 5'-phosphate => AMP + GMP + 2 H+ + Diphosphate  (cytosol)
   Genes: WP_013708155.1

20. Guanylate kinase  GMPdATP, EC 2.7.4.8
   DATP + GMP <=> DADP + GDP  (cytosol)
   Genes: WP_013708873.1

21. GMP synthase, EC 6.3.5.2
   ATP + L-Glutamine + H2O + Xanthosine 5'-phosphate => AMP + L-Glutamate + GMP + 2 H+ + Diphosphate  (cytosol)
   Genes: WP_013708155.1

22. Orotidine-5'-phosphate decarboxylase, EC 4.1.1.23
   H+ + Orotidine 5'-phosphate => CO2 + UMP  (cytosol)
   Genes: WP_049777739.1

23. Phosphoribosylaminoimidazolesuccinocarboxamide synthase, EC 6.3.2.6
   5-amino-1-(5-phospho-D-ribosyl)imidazole-4-carboxylate + L-Aspartate + ATP => (S)-2-[5-Amino-1-(5-phospho-D-ribosyl)imidazole-4-carboxamido]succinate + ADP + H+ + Phosphate  (cytosol)
   Genes: WP_041738769.1

Genes: WP_013707907.1, WP_013709613.1, WP_013708367.1, WP_013708082.1, WP_013708882.1, WP_013708608.1, WP_013708881.1, WP_013709592.1, WP_013708873.1, WP_013709594.1, WP_013708155.1, WP_013708898.1, WP_049777739.1, WP_013708000.1, WP_013709612.1, WP_013709593.1, WP_041738769.1, WP_013708458.1

Subsystem: Purine and Pyrimidine Biosynthesis